LPS lipid A biosynthesis in Polynucleobacter aenigmaticus

Class: Bacterial outer membrane biogenesis. Proteins placed by automatic annotation (unreviewed entries).

Member: glucosamine-1-phosphate N-acetyltransferase (EC 2.3.1.157); UDP-N-acetylglucosamine diphosphorylase (EC 2.7.7.23). Genes: glmU (CBI30_01415, A0A254Q0X6)
  alpha-D-glucosamine 1-phosphate + acetyl-CoA = N-acetyl-alpha-D-glucosamine 1-phosphate + CoA + H(+) [RHEA:13725]
  N-acetyl-alpha-D-glucosamine 1-phosphate + UTP + H(+) = UDP-N-acetyl-alpha-D-glucosamine + diphosphate [RHEA:13509]
Member: UDP-3-O-(3-hydroxymyristoyl)glucosamine N-acyltransferase (EC 2.3.1.191). Genes: lpxD (CBI30_08815, A0A254Q6N8)
  a UDP-3-O-[(3R)-3-hydroxyacyl]-alpha-D-glucosamine + a (3R)-hydroxyacyl-[ACP] = a UDP-2-N,3-O-bis[(3R)-3-hydroxyacyl]-alpha-D-glucosamine + holo-[ACP] + H(+) [RHEA:53836]
Member: lipid-A-disaccharide synthase (EC 2.4.1.182). Genes: lpxB (CBI30_08800, A0A254PW96)
  a lipid X + a UDP-2-N,3-O-bis[(3R)-3-hydroxyacyl]-alpha-D-glucosamine = a lipid A disaccharide + UDP + H(+) [RHEA:67828]
